Lipopolysaccharide biosynthesis in Halomonas cerina

Class: Bacterial outer membrane biogenesis. Proteins placed by automatic annotation (unreviewed entries).

Member: 3-deoxy-8-phosphooctulonate synthase (EC 2.5.1.55). Genes: kdsA (FHR94_002011, A0A839VDN8)
  D-arabinose 5-phosphate + phosphoenolpyruvate + H2O = 3-deoxy-alpha-D-manno-2-octulosonate-8-phosphate + phosphate [RHEA:14053]
Member: Kdo2-lipid IVA acyltransferase (EC 2.3.1.241). Genes: lpxL (FHR94_000814, A0A839V6J8)
  an alpha-Kdo-(2->4)-alpha-Kdo-(2->6)-lipid IVA + a fatty acyl-[ACP] = an alpha-Kdo-(2->4)-alpha-Kdo-(2->6)-(acyl)-lipid IVA + holo-[ACP] [RHEA:69396]
